A KEGG organism pathway
Organism: Bradyrhizobium elkanii (Prokaryotes > Bacteria > Alphaproteobacteria > Bradyrhizobium)
Projected from a reference pathway through KEGG orthologs, so not all of it need apply to this organism.

Reactions:
- Squalene <=> Diploptene (R07322, EC 5.4.99.17). Catalysed by squalene-hopene/tetraprenyl-beta-curcumene cyclase: shc (BE61_70440).
- Squalene => Diplopterol. Squalene + H2O <=> Diplopterol (R07323, EC 4.2.1.129). Catalysed by squalene-hopene/tetraprenyl-beta-curcumene cyclase: shc.

This pathway is Sesquiterpenoid and triterpenoid biosynthesis - Bradyrhizobium elkanii.
KEGG pathway bel00909
Class: Metabolism > Metabolism of terpenoids and polyketides
